Propanoate degradation in Legionella wadsworthii

Class: Organic acid metabolism. Proteins placed by automatic annotation (unreviewed entries).

Member: methylisocitrate lyase (EC 4.1.3.30). Genes: prpB (NCTC11532_01441, A0A378LQQ3)
  (2S,3R)-3-hydroxybutane-1,2,3-tricarboxylate = pyruvate + succinate [RHEA:16809]
Member: 2-methylcitrate dehydratase (EC 4.2.1.79). Genes: prpD (NCTC11532_01443, A0A378LTT5)
  (2S,3S)-2-methylcitrate = 2-methyl-cis-aconitate + H2O [RHEA:17725]
